AGORA2 Staphylococcus haemolyticus R1P1: ROS detoxification
Organism: Staphylococcus haemolyticus R1P1
3 reactions and 9 genes.

reaction | equation | compartment | EC | gene rule | PMID
Superoxide Dismutase | 2 H+ + 2 superoxide -> Hydrogen peroxide + O2 | cytosol | 1.15.1.1 | O5S_RS0107140 or O5S_RS0107140 | -
hydrogen peroxide reductase (thioredoxin) | Hydrogen peroxide + Reduced thioredoxin -> 2 H2O + Oxidized thioredoxin | cytosol | 1.11.1.7 | O5S_RS0105745 or O5S_RS0105725 or O5S_RS0106020 or O5S_RS0102250 or O5S_RS0103300 or EQ029_RS04575 | -
Hydrogen-Peroxide:Hydrogen-Peroxide Oxidoreductase Ec:1.11.1.6 | 2 Hydrogen peroxide -> 2 H2O + O2 | cytosol | 1.11.1.6 | (EQ029_RS07360 or O5S_RS0106500) or (O5S_RS0106500 or EQ029_RS07360) | -